Regulon: MELO3C026896 targets
Species: Cucumis melo
Database: PlantRegMap
Method: promoter scan with the factor's binding motif, no further support

Genes with the motif in their promoter (342):
MELO3C000153, MELO3C000522, MELO3C000527, MELO3C000760, MELO3C000837, MELO3C001327, MELO3C001997, MELO3C002033, MELO3C002073, MELO3C002175, MELO3C002243, MELO3C002507, MELO3C002578, MELO3C002747, MELO3C002837, MELO3C002863, MELO3C002905, MELO3C002906, MELO3C003039, MELO3C003084, MELO3C003128, MELO3C003214, MELO3C003240, MELO3C003241, MELO3C003281,
MELO3C003403, MELO3C003425, MELO3C003497, MELO3C003544, MELO3C003729, MELO3C003817, MELO3C003849, MELO3C003850, MELO3C003854, MELO3C003919, MELO3C004137, MELO3C004154, MELO3C004339, MELO3C004466, MELO3C004485, MELO3C004508, MELO3C004524, MELO3C004835, MELO3C004881, MELO3C004895, MELO3C004908, MELO3C004996, MELO3C005098, MELO3C005099, MELO3C005132,
MELO3C005144, MELO3C005231, MELO3C005387, MELO3C005449, MELO3C005459, MELO3C005468, MELO3C005529, MELO3C005535, MELO3C005633, MELO3C005656, MELO3C005770, MELO3C005806, MELO3C005997, MELO3C006006, MELO3C006201, MELO3C006204, MELO3C006354, MELO3C006379, MELO3C006417, MELO3C006426, MELO3C006427, MELO3C006493, MELO3C006511, MELO3C006695, MELO3C006854,
MELO3C007138, MELO3C007148, MELO3C007342, MELO3C007351, MELO3C007369, MELO3C007380, MELO3C007432, MELO3C007458, MELO3C007500, MELO3C007555, MELO3C007684, MELO3C007686, MELO3C007723, MELO3C007824, MELO3C007839, MELO3C007874, MELO3C007967, MELO3C008005, MELO3C008046, MELO3C008066, MELO3C008290, MELO3C008339, MELO3C008474, MELO3C008635, MELO3C008728,
MELO3C008752, MELO3C008827, MELO3C008836, MELO3C008880, MELO3C008935, MELO3C009173, MELO3C009234, MELO3C009243, MELO3C009438, MELO3C009804, MELO3C009806, MELO3C009877, MELO3C009891, MELO3C009954, MELO3C010106, MELO3C010116, MELO3C010343, MELO3C010355, MELO3C010628, MELO3C010642, MELO3C010739, MELO3C010811, MELO3C010822, MELO3C010911, MELO3C010947,
MELO3C010983, MELO3C011027, MELO3C011104, MELO3C011140, MELO3C011602, MELO3C011643, MELO3C011646, MELO3C011666, MELO3C011708, MELO3C011757, MELO3C011832, MELO3C011991, MELO3C012023, MELO3C012210, MELO3C012240, MELO3C012256, MELO3C012319, MELO3C012335, MELO3C012422, MELO3C012428, MELO3C012464, MELO3C012575, MELO3C012576, MELO3C012599, MELO3C012795,
MELO3C012796, MELO3C012866, MELO3C012870, MELO3C012917, MELO3C012996, MELO3C013009, MELO3C013125, MELO3C013173, MELO3C013266, MELO3C013271, MELO3C013273, MELO3C013320, MELO3C013332, MELO3C013649, MELO3C013683, MELO3C013738, MELO3C013789, MELO3C013892, MELO3C013966, MELO3C014136, MELO3C014554, MELO3C014573, MELO3C014591, MELO3C014629, MELO3C014632,
MELO3C014701, MELO3C014970, MELO3C014984, MELO3C015066, MELO3C015096, MELO3C015256, MELO3C015266, MELO3C015299, MELO3C015313, MELO3C015352, MELO3C015369, MELO3C015418, MELO3C015441, MELO3C015443, MELO3C015528, MELO3C015530, MELO3C015540, MELO3C015609, MELO3C015770, MELO3C015945, MELO3C016065, MELO3C016308, MELO3C016313, MELO3C016335, MELO3C016392,
MELO3C016412, MELO3C016414, MELO3C016420, MELO3C016799, MELO3C016914, MELO3C017022, MELO3C017118, MELO3C017124, MELO3C017158, MELO3C017184, MELO3C017248, MELO3C017379, MELO3C017455, MELO3C017485, MELO3C017505, MELO3C017540, MELO3C017818, MELO3C017836, MELO3C017899, MELO3C018065, MELO3C018067, MELO3C018387, MELO3C018422, MELO3C018446, MELO3C018468,
MELO3C018712, MELO3C018715, MELO3C018765, MELO3C018774, MELO3C018834, MELO3C018906, MELO3C018921, MELO3C018943, MELO3C018965, MELO3C018991, MELO3C019019, MELO3C019466, MELO3C019594, MELO3C019773, MELO3C019806, MELO3C019814, MELO3C019836, MELO3C019885, MELO3C019917, MELO3C019949, MELO3C019993, MELO3C020063, MELO3C020092, MELO3C020122, MELO3C020217,
MELO3C020475, MELO3C020485, MELO3C020534, MELO3C020717, MELO3C021081, MELO3C021138, MELO3C021234, MELO3C021249, MELO3C021334, MELO3C021364, MELO3C021387, MELO3C021455, MELO3C021526, MELO3C021688, MELO3C021690, MELO3C021750, MELO3C021799, MELO3C021800, MELO3C021884, MELO3C022008, MELO3C022029, MELO3C022055, MELO3C022093, MELO3C022109, MELO3C022128,
MELO3C022325, MELO3C022519, MELO3C022619, MELO3C022631, MELO3C022646, MELO3C022716, MELO3C022729, MELO3C022735, MELO3C022743, MELO3C022765, MELO3C022793, MELO3C023043, MELO3C023065, MELO3C023090, MELO3C023147, MELO3C023152, MELO3C023387, MELO3C023532, MELO3C023605, MELO3C023702, MELO3C023704, MELO3C023792, MELO3C023844, MELO3C023961, MELO3C024102,
MELO3C024203, MELO3C024246, MELO3C024247, MELO3C024248, MELO3C024346, MELO3C024363, MELO3C024462, MELO3C024477, MELO3C024779, MELO3C024794, MELO3C024862, MELO3C024868, MELO3C025013, MELO3C025070, MELO3C025083, MELO3C025106, MELO3C025142, MELO3C025193, MELO3C025288, MELO3C025297, MELO3C025333, MELO3C025560, MELO3C025648, MELO3C025695, MELO3C025761,
MELO3C025836, MELO3C025872, MELO3C025897, MELO3C025901, MELO3C026013, MELO3C026143, MELO3C026200, MELO3C026326, MELO3C026411, MELO3C026655, MELO3C026787, MELO3C026919, MELO3C027117, MELO3C027164, MELO3C027208, MELO3C027235, MELO3C027236
